Organism: Tripterygium wilfordii
Source: MapMan bin assignment (PLAZA 5.0)

Genes assigned to this bin (4):
TWI32G1294, TWI34G1167, TWI79G1579, TWI81G0126

MapMan bin: Phytohormone action > signalling peptides > NCRP (non-cysteine-rich-peptide) category > GLV/RGF/CLEL-peptide activity > RGF-precursor polypeptide
Identifier: 11.10.1.8.1
Parent bin: Phytohormone action > signalling peptides > NCRP (non-cysteine-rich-peptide) category > GLV/RGF/CLEL-peptide activity
